A KEGG organism pathway
Organism: Histoplasma mississippiense (Eukaryotes > Fungi > Ascomycetes > Eurotiomycetes)
Derived from the reference map by orthology, which does not show that the pathway is active here.

[Genes]
* HCAG_04654: similar to OGG1 protein type 2e [K03660; EC 3.2.2.-, 4.2.99.18]
* HCAG_07194: hypothetical protein [K10773; EC 3.2.2.-, 4.2.99.18]
* HCAG_03635: uracil-DNA glycosylase [K03648; EC 3.2.2.27]
* HCAG_03239: hypothetical protein [K10801; EC 3.2.2.-]
* HCAG_05891: hypothetical protein [K10771; EC 3.1.11.2]
* HCAG_05551: hypothetical protein [K08073; EC 3.1.3.32, 2.7.1.78]
* HCAG_07892: hypothetical protein [K10862; EC 3.1.4.-]
* HCAG_02863: similar to poly(ADP)-ribose polymerase [K28005; EC 2.4.2.30]
* HCAG_06451: hypothetical protein [K10863; EC 3.6.1.70, 3.6.1.71, 3.6.1.72]
* HCAG_02559: DNA polymerase gamma [K02332; EC 2.7.7.7]
* HCAG_06498: DNA polymerase delta catalytic subunit [K02327; EC 2.7.7.7]
* HCAG_04248: hypothetical protein [K02328]
* HCAG_06512: hypothetical protein [K03504]
* HCAG_04928: hypothetical protein [K03505]
* HCAG_05418: hypothetical protein [K02324; EC 2.7.7.7]
* HCAG_03626: hypothetical protein [K02325; EC 2.7.7.7]
* HCAG_04835: proliferating cell nuclear antigen [K04802]
* HCAG_03830: similar to replication factor C protein [K10754]
* HCAG_04304: activator 1 37 kDa subunit [K10755]
* HCAG_06861: activator 1 37 kDa subunit [K10755]
* HCAG_03825: activator 1 38 kDa subunit [K10756]
* HCAG_04902: activator 1 subunit 3 [K10756]
* HCAG_01262: flap endonuclease [K04799; EC 3.1.-.-]
* HCAG_07298: similar to cdc17 [K10747; EC 6.5.1.1, 6.5.1.6, 6.5.1.7]
* HCAG_01493: hypothetical protein [K10563; EC 3.2.2.23, 4.2.99.18]

Name of this pathway: Base excision repair - Histoplasma mississippiense
KEGG pathway aje03410
Class: Genetic Information Processing > Replication and repair
